Path2Models BMID000000141332: Ascorbate and aldarate metabolism
Organism: Sulfurihydrogenibium sp. (strain YO3AOP1)
1 reaction and 2 genes.
The model assigns no subsystems; reactions are grouped by the KEGG pathway of their KEGG reaction, so a group may be only a fragment of its pathway. Arrows are two-way because the pipeline did not curate directions.

- H2O + UDP-D-glucose(2-) + 2 NAD(+) <-> 3 H(+) + 2 NADH(2-) + UDP-alpha-D-glucuronate(3-) in the intracellular. UDP-glucose:NAD+ 6-oxidoreductase (EC 1.1.1.22), encoded by SYO3AOP1_1498 or MetaCyc_GI6I_1548_MONOMER. KEGG R00286.

Genes: SYO3AOP1_1498, MetaCyc_GI6I_1548_MONOMER